A KEGG organism pathway
Organism: Streptomyces dengpaensis (Prokaryotes > Bacteria > Actinomycetota > Streptomyces)
Projected from a reference pathway through KEGG orthologs, so not all of it need apply to this organism.

## Reactions
* Trinitrotoluene => 4-Hydroxylamino-2,6-dinitrotoluene. Trinitrotoluene + 2 NADPH + 2 H+ <=> 4-Hydroxylamino-2,6-dinitrotoluene + 2 NADP+ + H2O (R08014, EC 1.-.-.-). Catalysed by N-ethylmaleimide reductase: C4B68_39515.
* 2,4-Diamino-6-nitrotoluene <=> 2,4-Diamino-6-hydroxylaminotoluene (R08034, EC 1.12.99.6). Catalysed by hydrogenase large subunit: C4B68_04120; hydrogenase small subunit: C4B68_04125.
* Trinitrotoluene => 4-Hydroxylamino-2,6-dinitrotoluene. Trinitrotoluene + 2 NADH + 2 H+ <=> 4-Hydroxylamino-2,6-dinitrotoluene + 2 NAD+ + H2O (R08017, EC 1.-.-.-). Catalysed by N-ethylmaleimide reductase: C4B68_39515.
* Trinitrotoluene => 2-Hydroxylamino-4,6-dinitrotoluene. Trinitrotoluene + 2 NADH + 2 H+ <=> 2-Hydroxylamino-4,6-dinitrotoluene + 2 NAD+ + H2O (R08042, EC 1.-.-.-). Catalysed by N-ethylmaleimide reductase: C4B68_39515.

The pathway described above: Nitrotoluene degradation - Streptomyces dengpaensis
KEGG pathway sdx00633
Class: Metabolism > Xenobiotics biodegradation and metabolism
